Pathway: Base excision repair - Phaeoacremonium minimum
KEGG pathway tmn03410
Organism: Phaeoacremonium minimum (Eukaryotes > Fungi > Ascomycetes > Sordariomycetes)
Projected from a reference pathway through KEGG orthologs, so not all of it need apply to this organism.
Class: Genetic Information Processing > Replication and repair

Base excision repair (BER) is the predominant DNA damage repair pathway for the processing of small base lesions, derived from oxidation and alkylation damages. BER is normally defined as DNA repair initiated by lesion-specific DNA glycosylases and completed by either of the two sub-pathways: short-patch BER where only one nucleotide is replaced and long-patch BER where 2-13 nucleotides are replaced. Each sub-pathway of BER relies on the formation of protein complexes that assemble at the site of the DNA lesion and facilitate repair in a coordinated fashion. This process of complex formation appears to provide an increase in specificity and efficiency to the BER pathway, thereby facilitating the maintenance of genome integrity by preventing the accumulation of highly toxic repair intermediates.

## Genes
UCRPA7_7471: putative dna repair protein ntg1 protein [K10773; EC 3.2.2.-, 4.2.99.18]
UCRPA7_3794: putative uracil-dna glycosylase protein [K03648; EC 3.2.2.27]
UCRPA7_1261: putative g u mismatch-specific uracil dna glycosylase protein [K20813; EC 3.2.2.29]
UCRPA7_6597: putative dna-(apurinic or apyrimidinic site) lyase 1 protein [K10771; EC 3.1.11.2]
UCRPA7_8812: putative bifunctional polynucleotide phosphatase kinase protein [K08073; EC 3.1.3.32, 2.7.1.78]
UCRPA7_4307: putative poly polymerase 2 adp-ribosyltransferase 2 protein [K28005; EC 2.4.2.30]
UCRPA7_1512: putative hit domain-containing protein [K10863; EC 3.6.1.70, 3.6.1.71, 3.6.1.72]
UCRPA7_3144: putative dna polymerase gamma protein [K02332; EC 2.7.7.7]
UCRPA7_4935: putative dna polymerase delta catalytic subunit protein [K02327; EC 2.7.7.7]
UCRPA7_6951: putative dna polymerase delta small subunit protein [K02328]
UCRPA7_575: putative dna polymerase subunit cdc27 protein [K03504]
UCRPA7_4054: putative dna polymerase delta protein [K03505]
UCRPA7_7158: putative dna polymerase epsilon protein [K02324; EC 2.7.7.7]
UCRPA7_1778: putative dna polymerase epsilon subunit b protein [K02325; EC 2.7.7.7]
UCRPA7_7707: putative proliferating cell nuclear antigen protein [K04802]
UCRPA7_4506: putative replication factor c subunit 1 protein [K10754]
UCRPA7_2441: putative activator 1 41 kda subunit protein [K10755]
UCRPA7_3054: putative replication factor c subunit 4 protein [K10755]
UCRPA7_212: putative replication factor c subunit 5 protein [K10756]
UCRPA7_7758: putative replication factor c subunit 3 protein [K10756]
UCRPA7_1486: putative dna-repair protein rad2 protein [K04799; EC 3.1.-.-]
UCRPA7_1423: putative dna ligase protein [K10747; EC 6.5.1.1, 6.5.1.6, 6.5.1.7]
UCRPA7_2706: putative formamidopyrimidine-dna glycosylase protein [K10563; EC 3.2.2.23, 4.2.99.18]
UCRPA7_2588: putative -gpd superfamily base excision dna repair protein [K01247; EC 3.2.2.21]
